# Terpenoid backbone biosynthesis - Weissella confusa
KEGG pathway wcf00900
Organism: Weissella confusa (Prokaryotes > Bacteria > Bacilli > Weissella)
The steps and any description are KEGG's general ones. This genome's genes are matched to them by orthology.
Class: Metabolism > Metabolism of terpenoids and polyketides

Terpenoids, also known as isoprenoids, are a large class of natural products consisting of isoprene (C5) units. There are two biosynthetic pathways, the mevalonate pathway and the non-mevalonate pathway or the MEP/DOXP pathway, for the terpenoid building blocks: isopentenyl diphosphate (IPP) and dimethylallyl diphosphate (DMAPP). The action of prenyltransferases then generates higher-order building blocks: geranyl diphosphate (GPP), farsenyl diphosphate (FPP), and geranylgeranyl diphosphate (GGPP), which are the precursors of monoterpenoids (C10), sesquiterpenoids (C15), and diterpenoids (C20), respectively. Condensation of these building blocks gives rise to the precursors of sterols (C30) and carotenoids (C40). The MEP/DOXP pathway is absent in higher animals and fungi, but in green plants the MEP/DOXP and mevalonate pathways co-exist in separate cellular compartments. The MEP/DOXP pathway, operating in the plastids, is responsible for the formation of essential oil monoterpenes and linalyl acetate, some sesquiterpenes, diterpenes, and carotenoids and phytol. The mevalonate pathway, operating in the cytosol, gives rise to triterpenes, sterols, and most sesquiterpenes.

## C10-C20 isoprenoid biosynthesis, bacteria (module M00364, complete in this genome)
1. Dimethylallyl diphosphate + Isopentenyl diphosphate => Geranyl diphosphate. Dimethylallyl diphosphate + Isopentenyl diphosphate <=> Diphosphate + Geranyl diphosphate (R01658, EC 2.5.1.1). Catalysed by geranylgeranyl diphosphate synthase, type II: C6P13_02780.
2. Geranyl diphosphate + Isopentenyl diphosphate => trans,trans-Farnesyl diphosphate. Geranyl diphosphate + Isopentenyl diphosphate <=> Diphosphate + trans,trans-Farnesyl diphosphate (R02003, EC 2.5.1.10). Catalysed by geranylgeranyl diphosphate synthase, type II: C6P13_02780.
3. trans,trans-Farnesyl diphosphate + Isopentenyl diphosphate => Geranylgeranyl diphosphate. trans,trans-Farnesyl diphosphate + Isopentenyl diphosphate <=> Diphosphate + Geranylgeranyl diphosphate (R02061, EC 2.5.1.29). Catalysed by geranylgeranyl diphosphate synthase, type II: C6P13_02780.

## C5 isoprenoid biosynthesis, mevalonate pathway (module M00095, partly present)
1. Acetyl-CoA <=> Acetoacetyl-CoA. Reaction R00238. No gene is listed for this step.
2. Acetoacetyl-CoA + Acetyl-CoA => (S)-3-Hydroxy-3-methylglutaryl-CoA. (S)-3-Hydroxy-3-methylglutaryl-CoA + CoA <=> Acetyl-CoA + H2O + Acetoacetyl-CoA (R01978, EC 2.3.3.10). Catalysed by hydroxymethylglutaryl-CoA synthase: C6P13_03805.
3. (S)-3-Hydroxy-3-methylglutaryl-CoA => (R)-Mevalonate. Reaction R02082. No gene is listed for this step.
4. (R)-Mevalonate => (R)-5-Phosphomevalonate. ATP + (R)-Mevalonate <=> ADP + (R)-5-Phosphomevalonate (R02245, EC 2.7.1.36). Catalysed by mevalonate kinase: mvk (C6P13_06100).
5. (R)-5-Phosphomevalonate => (R)-5-Diphosphomevalonate. ATP + (R)-5-Phosphomevalonate <=> ADP + (R)-5-Diphosphomevalonate (R03245, EC 2.7.4.2). Catalysed by phosphomevalonate kinase: C6P13_06110.
6. (R)-5-Diphosphomevalonate => Isopentenyl diphosphate. ATP + (R)-5-Diphosphomevalonate <=> ADP + Orthophosphate + Isopentenyl diphosphate + CO2 (R01121, EC 4.1.1.33). Catalysed by diphosphomevalonate decarboxylase: mvaD (C6P13_06105).
7. Isopentenyl diphosphate <=> Dimethylallyl diphosphate (R01123, EC 5.3.3.2). Catalysed by isopentenyl-diphosphate Delta-isomerase: C6P13_06115.

## Further reactions
  (S)-3-Hydroxy-3-methylglutaryl-CoA <=> (R)-Mevalonate. (R)-Mevalonate + CoA + 2 NAD+ <=> (S)-3-Hydroxy-3-methylglutaryl-CoA + 2 NADH + 2 H+ (R02081, EC 1.1.1.88). Catalysed by hydroxymethylglutaryl-CoA reductase: C6P13_10275.
  4-(Cytidine 5'-diphospho)-2-C-methyl-D-erythritol => 2-Phospho-4-(cytidine 5'-diphospho)-2-C-methyl-D-erythritol. 4-(Cytidine 5'-diphospho)-2-C-methyl-D-erythritol + ATP <=> 2-Phospho-4-(cytidine 5'-diphospho)-2-C-methyl-D-erythritol + ADP (R05634, EC 2.7.1.148). Catalysed by 4-diphosphocytidyl-2-C-methyl-D-erythritol kinase: C6P13_09060.
  trans,trans-Farnesyl diphosphate => di-trans,poly-cis-Undecaprenyl diphosphate. trans,trans-Farnesyl diphosphate + 8 Isopentenyl diphosphate <=> di-trans,poly-cis-Undecaprenyl diphosphate + 8 Diphosphate (R06447, EC 2.5.1.31). Catalysed by undecaprenyl diphosphate synthase: C6P13_08720.

## Modules complete in this genome
  C10-C20 isoprenoid biosynthesis, bacteria (M00364)
